# Acot4
Organism: Mus musculus (translated from human by orthology)
Identifier: Q8BWN8
Protein name: Peroxisomal succinyl-coenzyme A thioesterase

Regulation collected from pathway and interaction resources:
1. Akt1 (RAC-alpha serine/threonine-protein kinase) activates Acot4 [PhosphoSite, SIGNOR, iPTMnet; PMID 33148467]
2. Hspa1a (Heat shock 70 kDa protein 1A) inhibits Acot4 [SIGNOR; PMID 33148467]
3. Hspa1b (Heat shock 70 kDa protein 1B) inhibits Acot4 [SIGNOR; PMID 33148467]
4. Mycn (N-myc proto-oncogene protein) induces transcription of Acot4 [HTRI, HTRIdb, DoRothEA confidence D; PMID 16093321]
5. Phosphorylation at Ser392 by Akt1 [PhosphoSite, SIGNOR; PMID 33148467]